One subsystem of SRR22360834_bin.10 (ParkinsonLab/Chicken_microbiome), a genome-scale metabolic model of Candidatus Heritagella intestinalis: 7 reactions and 2 genes.

reaction | equation | compartment | EC | gene rule | PMID
L-Leucine:2-oxoglutarate aminotransferase | 2-Oxoglutarate + L-Leucine <=> L-Glutamate + 4MOP | cytosol | 2.6.1.6, 2.6.1.42 | k141_7424_2662_3840 | -
L-Valine:2-oxoglutarate aminotransferase | 2-Oxoglutarate + L-Valine <=> L-Glutamate + 3-Methyl-2-oxobutanoate | cytosol | 2.6.1.6, 2.6.1.42 | k141_7424_2662_3840 | -
L-Isoleucine:2-oxoglutarate aminotransferase | 2-Oxoglutarate + L-Isoleucine <=> L-Glutamate + 3MOP | cytosol | 2.6.1.6, 2.6.1.42 | k141_7424_2662_3840 | -
2,3-Dihydroxy-3-methylbutanoate hydro-lyase | 2,3-Dihydroxy-isovalerate => H2O + 3-Methyl-2-oxobutanoate | cytosol | 4.2.1.9 | k141_42243_1245_2909 | -
(R)-2,3-Dihydroxy-3-methylpentanoate hydro-lyase | 2,3-Dihydroxy-3-methylvalerate => H2O + 3MOP | cytosol | 4.2.1.9 | k141_42243_1245_2909 | -
dihydroxy-acid dehydratase (2,3-dihydroxy-3-methylpentanoate) | 2,3-Dihydroxy-3-methylvalerate => H2O + (R)-2-Oxo-3-methylpentanoate | cytosol | 4.2.1.9 | k141_42243_1245_2909 | -
(R)-2,3-Dihydroxy-3-methylbutanoate hydro-lyase | (2R)-2,3-dihydroxy-3-methylbutanoate => H2O + 3-Methyl-2-oxobutanoate | cytosol | 4.2.1.9 | k141_42243_1245_2909 | -

Subsystem: L-valine biosynthesis